L-phenylalanine biosynthesis in Corynebacterium falsenii

Class: Amino-acid biosynthesis. Proteins placed by automatic annotation (unreviewed entries).

Sub-pathway: phenylpyruvate from prephenate
Step 1 of 1: prephenate dehydratase (EC 4.2.1.51). Genes: D3M95_08525 (A0A418Q615)
  prephenate + H(+) = 3-phenylpyruvate + CO2 + H2O [RHEA:21648]
